AGORA2 Proteus vulgaris CICC: Cholesterol metabolism
Organism: Proteus vulgaris CICC
4 reactions and 3 genes.
Reactions are grouped by the subsystem they have in other AGORA2 strains.

1. Dimethylallyltranstransferase, EC 2.5.1.1
   Dimethylallyl diphosphate + Isopentenyl diphosphate -> Geranyl diphosphate + Diphosphate  (cytoplasm)
   Genes: Proteus_vulgaris_CICC__.RAST.CDS.1812 and Proteus_vulgaris_CICC__.RAST.CDS.2177 and unknown genes
   Rhea 22411; KEGG R01658; MetaNetX MNXR97512

2. Geranyltranstransferase, EC 2.5.1.10
   Geranyl diphosphate + Isopentenyl diphosphate -> Farnesyl diphosphate + Diphosphate  (cytoplasm)
   Genes: Proteus_vulgaris_CICC__.RAST.CDS.1812 and Proteus_vulgaris_CICC__.RAST.CDS.2177 and unknown genes
   Rhea 19364; KEGG R02003; MetaNetX MNXR99634

3. Farnesyltranstransferase, EC 2.5.1.29
   Farnesyl diphosphate + Isopentenyl diphosphate -> 2-trans,6-trans,10-trans-geranylgeranyl diphosphate(3-) + Diphosphate  (cytoplasm)
   Genes: Proteus_vulgaris_CICC__.RAST.CDS.2177
   MetaNetX MNXR55435

4. Farnesyltranstransferase (Trans, Trans, Cis-Geranylgeranyl Diphosphate-Generating), EC 2.5.1.-
   Farnesyl diphosphate + Isopentenyl diphosphate -> Diphosphate + trans,trans,cis-Geranylgeranyl diphosphate  (cytoplasm)
   Genes: Proteus_vulgaris_CICC__.RAST.CDS.3057
   MetaNetX MNXR99666